Lipoprotein biosynthesis (diacylglyceryl transfer) in Saccharopolyspora terrae

Class: Protein modification. Proteins placed by automatic annotation (unreviewed entries).

Member: phosphatidylglycerol--prolipoprotein diacylglyceryl transferase (EC 2.5.1.145). Genes: lgt (E1181_14550, A0A4R4VNL1)
  L-cysteinyl-[prolipoprotein] + a 1,2-diacyl-sn-glycero-3-phospho-(1'-sn-glycerol) = an S-1,2-diacyl-sn-glyceryl-L-cysteinyl-[prolipoprotein] + sn-glycerol 1-phosphate + H(+) [RHEA:56712]
